Myo-inositol biosynthesis in Jaminaea rosea

Class: Polyol metabolism. Proteins placed by automatic annotation (unreviewed entries).

Sub-pathway: myo-inositol from D-glucose 6-phosphate
Step 1 of 2: inositol-3-phosphate synthase (EC 5.5.1.4). Genes: BDZ90DRAFT_234443 (A0A316UIW4)
  D-glucose 6-phosphate = 1D-myo-inositol 3-phosphate [RHEA:10716]
Step 2 of 2: inositol-phosphate phosphatase (EC 3.1.3.25). Genes: BDZ90DRAFT_273436 (A0A316UVX6)
  a myo-inositol phosphate + H2O = myo-inositol + phosphate [RHEA:24056]
